L-cysteine biosynthesis in Desulfovibrio intestinalis

Class: Amino-acid biosynthesis. Proteins placed by automatic annotation (unreviewed entries).

Sub-pathway: L-cysteine from L-serine
Step 2 of 2: cysteine synthase (EC 2.5.1.47). Genes: HNQ38_001718 (A0A7W8C114)
  O-acetyl-L-serine + hydrogen sulfide = L-cysteine + acetate [RHEA:14829]
